Pathway: Sulfur metabolism - Nocardioides piscis
KEGG pathway npi00920
Organism: Nocardioides piscis (Prokaryotes > Bacteria > Actinomycetota > Nocardioides)
The steps and any description are KEGG's general ones. This genome's genes are matched to them by orthology.
Class: Metabolism > Energy metabolism

Sulfur is an essential element for life and the metabolism of organic sulfur compounds plays an important role in the global sulfur cycle. Sulfur occurs in various oxidation states ranging from +6 in sulfate to -2 in sulfide (H2S). Sulfate reduction can occur in both an energy consuming assimilatory pathway and an energy producing dissimilatory pathway. The assimilatory pathway, which is found in a wide range of organisms, produces reduced sulfur compounds for the biosynthesis of S-containing amino acids and does not lead to direct excretion of sulfide. In the dissimilatory pathway, which is restricted to obligatory anaerobic bacterial and archaeal lineages, sulfate (or sulfur) is the terminal electron acceptor of the respiratory chain producing large quantities of inorganic sulfide. Both pathways start from the activation of sulfate by reaction with ATP to form adenylyl sulfate (APS). In the assimilatory pathway APS is converted to 3'-phosphoadenylyl sulfate (PAPS) and then reduced to sulfite, and sulfite is further reduced to sulfide by the assimilatory sulfite reductase. In the dissimilatory pathway APS is directly reduced to sulfite, and sulfite is further reduced to sulfide by the dissimilatory sulfite reductase. The capacity for oxidation of sulfur is quite widespread among bacteria and archaea, comprising phototrophs and chemolithoautotrophs. The SOX (sulfur-oxidation) system is a well-known sulfur oxidation pathway and is found in both photosynthetic and non-photosynthetic sulfur-oxidizing bacteria. Green sulfur bacteria and purple sulfur bacteria carry out anoxygenic photosynthesis with reduced sulfur compounds such as sulfide and elemental sulfur, as well as thiosulfate (in some species with the SOX system), as the electron donor for photoautotrophic growth. In some chemolithoautotrophic sulfur oxidizers (such as Thiobacillus denitrificans), it has been suggested that dissimilatory sulfur reduction enzymes operate in the reverse direction, forming a sulfur oxidation pathway from sulfite to APS and then to sulfate.

Assimilatory sulfate reduction, sulfate => H2S (module M00176, partly present)
1) Sulfate <=> Adenylyl sulfate. ATP + Sulfate <=> Diphosphate + Adenylyl sulfate (R00529, EC 2.7.7.4). Catalysed by sulfate adenylyltransferase subunit 1: G7071_07220; sulfate adenylyltransferase subunit 2: cysD (G7071_07225); sulfate adenylyltransferase: cysC (G7071_07265).
2) Adenylyl sulfate => 3'-Phosphoadenylyl sulfate. Reaction R00509. No gene is listed for this step.
3) 3'-Phosphoadenylyl sulfate => Sulfite. Thioredoxin + 3'-Phosphoadenylyl sulfate <=> Thioredoxin disulfide + Sulfite + Adenosine 3',5'-bisphosphate (R02021, EC 1.8.4.8). Catalysed by phosphoadenosine phosphosulfate reductase: G7071_10430, G7071_13295.
4) Sulfite <=> Hydrogen sulfide. Hydrogen sulfide + 6 Oxidized ferredoxin + 3 H2O <=> Sulfite + 6 Reduced ferredoxin + 6 H+ (R00859, EC 1.8.7.1). Catalysed by sulfite reductase (ferredoxin): G7071_13305.

Further reactions
- O-Acetyl-L-serine + Hydrogen sulfide => L-Cysteine. O-Acetyl-L-serine + Hydrogen sulfide <=> L-Cysteine + Acetate (R00897, EC 2.5.1.47). Catalysed by cysteine synthase: G7071_06405.
- Thiosulfate => Tetrathionate. 2 Thiosulfate + Decylubiquinone <=> Tetrathionate + Decylubiquinol (R07177, EC 1.8.5.2). Catalysed by thiosulfate dehydrogenase (quinone) large subunit: G7071_01100.
- 3'-Phosphoadenylyl sulfate => Adenylyl sulfate. 3'-Phosphoadenylyl sulfate + H2O <=> Adenylyl sulfate + Orthophosphate (R00508, EC 3.1.3.7). Catalysed by 3'(2'), 5'-bisphosphate nucleotidase: G7071_01210.
- O-Succinyl-L-homoserine + Hydrogen sulfide => Succinate + L-Homocysteine. O-Succinyl-L-homoserine + Hydrogen sulfide <=> L-Homocysteine + Succinate (R01288, EC 2.5.1.48). Catalysed by cystathionine gamma-synthase: G7071_17765, G7071_01005.
- Hydrogen sulfide => Polysulfide. n Hydrogen sulfide + n Quinone <=> Polysulfide + n Hydroquinone (R10152, EC 1.8.5.4). Catalysed by sulfide:quinone oxidoreductase: G7071_01680, G7071_04575.
- Thiosulfate => Sulfite. Thiosulfate + Cyanide ion <=> Sulfite + Thiocyanate (R01931, EC 2.8.1.1). Catalysed by thiosulfate/3-mercaptopyruvate sulfurtransferase: G7071_07050.
- Alkanesulfonate => Sulfite. Alkanesulfonate + Reduced FMN + Oxygen <=> Aldehyde + FMN + Sulfite + H2O (R07210, EC 1.14.14.5). Catalysed by FMN reductase: G7071_05580.
- Methanesulfonic acid => Sulfite. Methanesulfonic acid + Reduced FMN + Oxygen <=> FMN + Sulfite + H2O + Formaldehyde (R10206, EC 1.14.14.34, 1.14.14.5). Catalysed by FMN reductase: G7071_05580.

Other genes on the map
- G7071_02470: sulfate ABC transporter substrate-binding protein [K23163]
- cysT (G7071_02465): sulfate ABC transporter permease subunit CysT [K02046]
- G7071_02455: sulfate ABC transporter ATP-binding protein [K02045; EC 7.3.2.3]
- G7071_04125: ABC transporter ATP-binding protein [K15555; EC 7.6.2.14]
